Pathway: Arginine biosynthesis - Candidatus Methanospirare jalkutatii
KEGG pathway mjk00220
Organism: Candidatus Methanospirare jalkutatii (Prokaryotes > Archaea > Methanobacteriota > Methanospirare)
Derived from the reference map by orthology, which does not show that the pathway is active here.
Only part of this genome's gene assignments is listed here.
Class: Metabolism > Amino acid metabolism

[Ornithine-ammonia cycle (module M00978, partly present)]
(1) Ammonia => L-Glutamine. ATP + L-Glutamate + Ammonia <=> ADP + Orthophosphate + L-Glutamine (R00253, EC 6.3.1.2). Catalysed by glutamine synthetase: glnA (N2V74_00975), glnA (N2V74_04885).
(2) L-Glutamine => Carbamoyl phosphate. 2 ATP + L-Glutamine + HCO3- + H2O <=> 2 ADP + Orthophosphate + L-Glutamate + Carbamoyl phosphate (R00575, EC 6.3.5.5). Catalysed by carbamoyl-phosphate synthase large subunit: carB (N2V74_07765); carbamoyl-phosphate synthase small subunit: carA (N2V74_07935).
(3) Carbamoyl phosphate => L-Citrulline. Reaction R01398.
(4) L-Citrulline => N-(L-Arginino)succinate. Reaction R01954.
(5) N-(L-Arginino)succinate => L-Arginine. N-(L-Arginino)succinate <=> Fumarate + L-Arginine (R01086, EC 4.3.2.1). Catalysed by argininosuccinate lyase: argH (N2V74_07705).
(6) L-Arginine => CO2 + Ammonia. Reaction R13308.

[Further reactions]
N-Acetyl-L-glutamate 5-phosphate => N-Acetyl-L-glutamate 5-semialdehyde. N-Acetyl-L-glutamate 5-semialdehyde + Orthophosphate + NADP+ <=> N-Acetyl-L-glutamate 5-phosphate + NADPH + H+ (R03443, EC 1.2.1.38). Catalysed by N-acetyl-gamma-glutamyl-phosphate reductase: argC (N2V74_07840).
N-Acetyl-L-citrulline => L-Citrulline. N-Acetyl-L-citrulline + H2O <=> Acetate + L-Citrulline (R09107, EC 3.5.1.16). Catalysed by acetylornithine deacetylase: N2V74_07855.
N-Acetylornithine => L-Ornithine. N-Acetylornithine + H2O <=> Acetate + L-Ornithine (R00669, EC 3.5.1.16). Catalysed by acetylornithine deacetylase: N2V74_07855.
L-Glutamine => Ammonia. L-Glutamine + H2O <=> L-Glutamate + Ammonia (R00256, EC 3.5.1.2, 6.3.5.5). Catalysed by carbamoyl-phosphate synthase large subunit: carB; carbamoyl-phosphate synthase small subunit: carA; phosphoribosylformylglycinamidine synthase subunit PurQ / glutaminase: purQ (N2V74_00590), purQ (N2V74_05270).
